Pyridoxal 5'-phosphate biosynthesis in Deinococcus arboris

Class: Cofactor biosynthesis. Proteins placed by automatic annotation (unreviewed entries).

Member: pyridoxal 5'-phosphate synthase (glutamine hydrolyzing) (EC 4.3.3.6). Genes: pdxS (GO986_18260, A0A7C9MT64)
  aldehydo-D-ribose 5-phosphate + D-glyceraldehyde 3-phosphate + L-glutamine = pyridoxal 5'-phosphate + L-glutamate + phosphate + 3 H2O + H(+) [RHEA:31507]
Member: pyridoxal 5'-phosphate synthase (glutamine hydrolyzing) (EC 4.3.3.6); glutaminase (EC 3.5.1.2). Genes: pdxT (GO986_18265, A0A7C9M8L3)
  aldehydo-D-ribose 5-phosphate + D-glyceraldehyde 3-phosphate + L-glutamine = pyridoxal 5'-phosphate + L-glutamate + phosphate + 3 H2O + H(+) [RHEA:31507]
  L-glutamine + H2O = L-glutamate + NH4(+) [RHEA:15889]
